EMBL GEMs Bacillus anthracis str Ames: Transport, Outer Membrane Porin
Organism: Bacillus anthracis str Ames
81 reactions and 2 genes.
The model file names no subsystems; reactions are grouped by the subsystem or pathway that their identifiers have in BiGG, VMH, KEGG or MetaCyc, so a group may be only a fragment of its pathway.

- 2',3'-Cyclic AMP [extracellular space] ⇌ 2',3'-Cyclic AMP [periplasm]. 23cAMP transport via diffusion (extracellular to periplasm), no gene assigned.
- 2',3'-Cyclic CMP [extracellular space] ⇌ 2',3'-Cyclic CMP [periplasm]. 23cCMP transport via diffusion (extracellular to periplasm), no gene assigned.
- 2',3'-Cyclic GMP [extracellular space] ⇌ 2',3'-Cyclic GMP [periplasm]. 23cGMP transport via diffusion (extracellular to periplasm), no gene assigned.
- 2',3'-Cyclic UMP [extracellular space] ⇌ 2',3'-Cyclic UMP [periplasm]. 23cUMP transport via diffusion (extracellular to periplasm), no gene assigned.
- D-Glycerate 2-phosphate [extracellular space] ⇌ D-Glycerate 2-phosphate [periplasm]. D Glycerate 2 phosphate transport via diffusion extracellular to periplasm, no gene assigned.
- 3-Phospho-D-glycerate [extracellular space] ⇌ 3-Phospho-D-glycerate [periplasm]. 3 Phospho D glycerate transport via diffusion extracellular to periplasm, no gene assigned.
- Acetoacetate [extracellular space] ⇌ Acetoacetate [periplasm]. Acetoacetate transport via diffusion (extracellular to periplasm), no gene assigned.
- Acetate [extracellular space] ⇌ Acetate [periplasm]. Acetate transport via diffusion (extracellular to periplasm), encoded by NP_844106.1.
- 2-Oxoglutarate [extracellular space] ⇌ 2-Oxoglutarate [periplasm]. Alpha-ketoglutarate transport via diffusion (extracellular to periplasm), no gene assigned.
- L-Alanine [extracellular space] ⇌ L-Alanine [periplasm]. L-alanine transport via diffusion (extracellular to periplasm), no gene assigned.
- AMP [extracellular space] ⇌ AMP [periplasm]. AMP transport via diffusion (extracellular to periplasm), no gene assigned.
- L-Aspartate [extracellular space] ⇌ L-Aspartate [periplasm]. L-aspartate transport via diffusion (extracellular to periplasm), no gene assigned.
- Beta-Alanine [extracellular space] ⇌ Beta-Alanine [periplasm]. Beta-alanine transport via diffusion (extracellular to periplasm), no gene assigned.
- Butyrate (n-C4:0) [extracellular space] ⇌ Butyrate (n-C4:0) [periplasm]. Butyrate transport via diffusion (extracellular to periplasm), encoded by NP_844106.1.
- Calcium [extracellular space] ⇌ Calcium [periplasm]. Calcium (Ca+2) transport via diffusion (extracellular to periplasm) (EC 3.6.3.8), encoded by NP_844106.1.
- Cadmium [extracellular space] ⇌ Cadmium [periplasm]. Cadmium (Cd+2) transport via diffusion (extracellular to periplasm), encoded by NP_844106.1.
- Cys-Gly [extracellular space] ⇌ Cys-Gly [periplasm]. L-Cysteinylglycine transport via diffusion (extracellular to periplasm), no gene assigned.
- Cellobiose [extracellular space] ⇌ Cellobiose [periplasm]. Cellobiose transport transport via diffusion extracellular to periplasm, encoded by NP_845920.1.
- Cellobiose [periplasm] → Cellobiose [cytosol]. Cellobiose transport via permease, no gene assigned.
- Chloride [extracellular space] ⇌ Chloride [periplasm]. Chloride (Cl-1) transport via diffusion (extracellular to periplasm), encoded by NP_844106.1.
- CMP [extracellular space] ⇌ CMP [periplasm]. CMP transport via diffusion (extracellular to periplasm), no gene assigned.
- CO2 [extracellular space] ⇌ CO2 [periplasm]. CO2 transport via diffusion (extracellular to periplasm), encoded by NP_844106.1.
- Co2+ [extracellular space] ⇌ Co2+ [periplasm]. Cobalt (Co+2) transport via diffusion (extracellular to periplasm), encoded by NP_844106.1.
- L-Carnitine [extracellular space] ⇌ L-Carnitine [periplasm]. L-carnitine transport via diffusion (extracellular to periplasm), no gene assigned.
- Cu2+ [extracellular space] ⇌ Cu2+ [periplasm]. Copper (Cu+2) transport via diffusion (extracellular to periplasm), encoded by NP_844106.1.
- Cu+ [extracellular space] ⇌ Cu+ [periplasm]. Copper (Cu+1) transport via diffusion (extracellular to periplasm), encoded by NP_844106.1.
- L-Cysteine [extracellular space] ⇌ L-Cysteine [periplasm]. L-cysteine transport via diffusion (extracellular to periplasm), no gene assigned.
- DAMP [extracellular space] ⇌ DAMP [periplasm]. DAMP transport via diffusion (extracellular to periplasm), no gene assigned.
- D Arabinose [extracellular space] ⇌ D Arabinose [periplasm]. D-arabinose transport via diffusion (extracellular to periplasm), encoded by NP_845920.1.
- DCMP [extracellular space] ⇌ DCMP [periplasm]. DCMP transport via diffusion (extracellular to periplasm), no gene assigned.
- DGMP [extracellular space] ⇌ DGMP [periplasm]. DGMP transport via diffusion (extracellular to periplasm), no gene assigned.
- Deoxyguanosine [extracellular space] ⇌ Deoxyguanosine [periplasm]. Deoxyguanosine transport via diffusion (extracellular to periplasm), no gene assigned.
- D-Lactate [extracellular space] ⇌ D-Lactate [periplasm]. D-lactate transport via diffusion (extracellular to periplasm), no gene assigned.
- D-Serine [extracellular space] ⇌ D-Serine [periplasm]. D-serine transport via diffusion (extracellular to periplasm), no gene assigned.
- DTMP [extracellular space] ⇌ DTMP [periplasm]. DTMP transport via diffusion (extracellular to periplasm), no gene assigned.
- Ethanol [extracellular space] ⇌ Ethanol [periplasm]. Ethanol transport via diffusion (extracellular to periplasm), encoded by NP_844106.1.
- Fe2+ [extracellular space] ⇌ Fe2+ [periplasm]. Iron (II) transport via diffusion (extracellular to periplasm), encoded by NP_844106.1.
- Fe3+ [extracellular space] ⇌ Fe3+ [periplasm]. Iron (III) transport via diffusion (extracellular to periplasm), encoded by NP_844106.1.
- Formate [extracellular space] ⇌ Formate [periplasm]. Formate transport via diffusion (extracellular to periplasm), encoded by NP_844106.1.
- D-Glucuronate [extracellular space] ⇌ D-Glucuronate [periplasm]. D-glucuronat transport via diffusion (extracellular to periplasm), encoded by NP_844106.1.
- Glycerol [extracellular space] ⇌ Glycerol [periplasm]. Glycerol transport via diffusion (extracellular to periplasm), encoded by NP_844106.1.
- Glycine [extracellular space] ⇌ Glycine [periplasm]. Glycine transport via diffusion (extracellular to periplasm), no gene assigned.
- GMP [extracellular space] ⇌ GMP [periplasm]. GMP transport via diffusion (extracellular to periplasm), no gene assigned.
- H2O [extracellular space] ⇌ H2O [periplasm]. H2O transport via diffusion (extracellular to periplasm), encoded by NP_844106.1 (can also be spontaneous).
- H2 [extracellular space] ⇌ H2 [periplasm]. Hydrogen transport via diffusion (extracellular to periplasm), encoded by NP_844106.1.
- H+ [extracellular space] ⇌ H+ [periplasm]. Proton transport via diffusion (extracellular to periplasm), encoded by NP_844106.1.
- Hypoxanthine [extracellular space] ⇌ Hypoxanthine [periplasm]. Hypoxanthine transport via diffusion (extracellular to periplasm), encoded by NP_844106.1.
- L-Isoleucine [extracellular space] ⇌ L-Isoleucine [periplasm]. L-isoleucine transport via diffusion (extracellular to periplasm), encoded by NP_844106.1.
- IMP [extracellular space] ⇌ IMP [periplasm]. IMP transport via diffusion (extracellular to periplasm), no gene assigned.
- Potassium [extracellular space] ⇌ Potassium [periplasm]. Potassium transport via diffusion (extracellular to periplasm), encoded by NP_844106.1.
- L-alanine-D-glutamate [extracellular space] ⇌ L-alanine-D-glutamate [periplasm]. L-alanyl-D-glutamate transport via diffusion (extracellular to periplasm), no gene assigned.
- L-Leucine [extracellular space] ⇌ L-Leucine [periplasm]. L-leucine transport via diffusion (extracellular to periplasm), encoded by NP_844106.1.
- L-Lactate [extracellular space] ⇌ L-Lactate [periplasm]. L-lactate transport via diffusion (extracellular to periplasm), no gene assigned.
- L-Lysine [extracellular space] ⇌ L-Lysine [periplasm]. L-lysine transport via diffusion (extracellular to periplasm), encoded by NP_844106.1.
- L-Malate [extracellular space] ⇌ L-Malate [periplasm]. Malate transport via diffusion (extracellular to periplasm), no gene assigned.
- Melibiose [extracellular space] ⇌ Melibiose [periplasm]. Melibiose transport via diffusion (extracellular to periplasm), no gene assigned.
- Methanol [extracellular space] ⇌ Methanol [periplasm]. Methanol transport via diffusion (extracellular to periplasm), encoded by NP_844106.1.
- Magnesium [extracellular space] ⇌ Magnesium [periplasm]. Magnesium (Mg+2) transport via diffusion (extracellular to periplasm), encoded by NP_844106.1.
- Mn2+ [extracellular space] ⇌ Mn2+ [periplasm]. Manganese (Mn+2) transport via diffusion (extracellular to periplasm), encoded by NP_844106.1.
- Molybdate [extracellular space] ⇌ Molybdate [periplasm]. Molybdate transport via diffusion (extracellular to periplasm), encoded by NP_844106.1.
- Nitrous oxide [extracellular space] ⇌ Nitrous oxide [periplasm]. Nitrious oxide transport via diffusion (extracellular to periplasm), no gene assigned.
- Sodium [extracellular space] ⇌ Sodium [periplasm]. Sodium transport via diffusion (extracellular to periplasm), encoded by NP_844106.1.
- Ammonium [extracellular space] ⇌ Ammonium [periplasm]. Ammonia transport via diffusion (extracellular to periplasm), encoded by NP_844106.1 (can also be spontaneous).
- Nitrite [extracellular space] ⇌ Nitrite [periplasm]. Nitrite transport via diffusion (extracellular to periplasm), encoded by NP_844106.1.
- Nitrate [extracellular space] ⇌ Nitrate [periplasm]. Nitrate transport via diffusion (extracellular to periplasm), encoded by NP_844106.1.
- Octanoate (n-C8:0) [extracellular space] ⇌ Octanoate (n-C8:0) [periplasm]. Octanoate transport via diffusion (extracellular to periplasm), no gene assigned.
- Phosphoenolpyruvate [extracellular space] ⇌ Phosphoenolpyruvate [periplasm]. Phosphoenolpyruvate transport via diffusion extracellular to periplasm, no gene assigned.
- Phosphate [extracellular space] ⇌ Phosphate [periplasm]. Phosphate transport via diffusion (extracellular to periplasm), encoded by NP_844106.1.
- (R)-Pantothenate [extracellular space] ⇌ (R)-Pantothenate [periplasm]. Pantothenate transport via diffusion (extracellular to periplasm), no gene assigned.
- Propionate (n-C3:0) [extracellular space] ⇌ Propionate (n-C3:0) [periplasm]. Propionate transport via diffusion, encoded by NP_844106.1.
- L-Prolinylglycine [extracellular space] ⇌ L-Prolinylglycine [periplasm]. L-Prolinylglycine transport via diffusion (extracellular to periplasm), no gene assigned.
- Putrescine [extracellular space] ⇌ Putrescine [periplasm]. Putrescine transport via diffusion (extracellular to periplasm), no gene assigned.
- Pyruvate [extracellular space] ⇌ Pyruvate [periplasm]. Pyruvate transport via diffusion (extracellular to periplasm), encoded by NP_844106.1.
- Salicin [extracellular space] ⇌ Salicin [periplasm]. Salicin transport transport via diffusion extracellular to periplasm, encoded by NP_845920.1.
- L-Serine [extracellular space] ⇌ L-Serine [periplasm]. L-serine transport via diffusion (extracellular to periplasm), no gene assigned.
- Sulfate [extracellular space] ⇌ Sulfate [periplasm]. Sulfate transport via diffusion (extracellular to periplasm), encoded by NP_844106.1.
- Succinate [extracellular space] ⇌ Succinate [periplasm]. Succinate transport via diffusion (extracellular to periplasm), no gene assigned.
- UMP [extracellular space] ⇌ UMP [periplasm]. UMP transport via diffusion (extracellular to periplasm), no gene assigned.
- L-Valine [extracellular space] ⇌ L-Valine [periplasm]. L-valine transport via diffusion (extracellular to periplasm), encoded by NP_844106.1.
- Xanthosine 5'-phosphate [extracellular space] ⇌ Xanthosine 5'-phosphate [periplasm]. XMP transport via diffusion (extracellular to periplasm), no gene assigned.
- Zinc [extracellular space] ⇌ Zinc [periplasm]. Zinc (Zn+2) transport via diffusion (extracellular to periplasm), encoded by NP_844106.1.

Genes: NP_844106.1, NP_845920.1